# Vancomycin resistance - Guptibacillus hwajinpoensis
KEGG pathway phj01502
Organism: Guptibacillus hwajinpoensis (Prokaryotes > Bacteria > Bacilli > Guptibacillus)
Derived from the reference map by orthology, which does not show that the pathway is active here.
Class: Human Diseases > Drug resistance: antimicrobial

Vancomycin (VCM) is a glycopeptide antibiotic agent that inhibits the synthesis of peptidolgycan in the production of bacterial cell walls. It is active in most Gram-positive bacteria and acts by binding to the D-Ala-D-Ala C-terminus of pentapeptide, thus blocking the addition of subunits to the peptidoglycan backbone. The resistance to VCM was first described among enterococci in the late 1980s in Europe. Subsequently, vancomycin-resistant enteococci (VRE) have been observed in many countries. The genes encoding resistance are carried on plasmids that can tranfer themselves from cell to cell and on tranponsons that can jump from plamids to the chromosome. Up to now, at least six resistance operon types are characterized, namely VanA, VanB, VanC, VanD, VanE and VanG. The VanA and VanB operons are detected on plasmids or in the chromosome, whereas the rest are found in the chromosome. In addition, Streptomyces, which is non-pathogenic, non-glycopeptide-producing actinomycete, also shows high-level resistance to VCM. In Streptomyces, novel genes (vanK and vanJ) are characterized with no counterparts found in the resistance clusters of pathogenic bacteria. The expression of vancomycin resistance pathway is induced by the VanS-VanR two component system, and D-Ala-D-Lac or D-Ala-D-Ser dipsipeptides are formed in place of D-Ala-D-Ala dipeptide. Thus, VCM cannot bind to pentadepsipeptide[D-Lac] or pentadepsipeptide[D-Ser]. The D-Ala-D-Lac variation shows high levels of resistance to VCM, especially in VanA type, wheras the D-Ala-D-Ser variation shows low levels of resistance. The modified pepidoglycan can interact with cross-linking enzymes (PBPs), thus cell wall is successfully formed.

## Genes
  LC071_02720: D-alanine--D-alanine ligase [K01921; EC 6.3.2.4]
  murF (LC071_18280): UDP-N-acetylmuramoyl-tripeptide--D-alanyl-D-alanine ligase [K01929; EC 6.3.2.10]
  murF (LC071_21525): UDP-N-acetylmuramoyl-tripeptide--D-alanyl-D-alanine ligase [K01929; EC 6.3.2.10]
  mraY (LC071_21530): phospho-N-acetylmuramoyl-pentapeptide-transferase [K01000; EC 2.7.8.13]
  LC071_05775: undecaprenyldiphospho-muramoylpentapeptide beta-N-acetylglucosaminyltransferase [K02563; EC 2.4.1.227]
  LC071_22485: M15 family metallopeptidase [K07260; EC 3.4.17.14]
